Toll-like receptor signaling pathway - Choristoneura fumiferana (eastern spruce budworm)
KEGG pathway cfum04620
Organism: Choristoneura fumiferana (eastern spruce budworm) (Eukaryotes > Animals > Insects > Lepidoptera)
Projected from a reference pathway through KEGG orthologs, so not all of it need apply to this organism.
Only part of this genome's gene assignments is listed here.
Class: Organismal Systems > Immune system

## Interactions and regulation (reference wiring, genes placed by orthology)
- RhoL/Mtl/141429199 [RAC1] activates Pi3K92E/Pi3K21B.
- Myd88 activates Fadd and the complex of pll + 141427323 [IRAK4].
- Fadd activates Dredd.
- 141442104 [MAP3K7IP1] binds 141440716 [MAP3K7IP2] and Tak1.
- Tak1 activates IKKbeta, lic/141428544 [MAP2K3] and Mkk4/hep by phosphorylation.
- IKKbeta phosphorylates cact.
- cact inhibits Rel.
- Mkk4/hep phosphorylates bsk.
- lic/141428544 [MAP2K3] phosphorylates P38mapk.
- IKKbeta activates Rel.
- Dsor1 phosphorylates rl.
- Myd88 activates pll.
- 141435563 [TRAF3] activates IKKepsilon.
- 141427323 [IRAK4] activates pll by phosphorylation.

## Genes
- Pi3K92E (141428307): phosphatidylinositol-4,5-bisphosphate 3-kinase catalytic subunit alpha/beta/delta [K00922; EC 2.7.1.153]
- Fadd (141433365): FAS-associated death domain protein [K02373]
- Rel (141427378): nuclear factor NF-kappa-B p105 subunit [K02580]
- Pi3K21B (141432089): phosphoinositide-3-kinase regulatory subunit alpha/beta/delta [K02649]
- 141435563: TNF receptor-associated factor 3 [K03174]
- Dsor1 (141440068): mitogen-activated protein kinase kinase 1 [K04368; EC 2.7.12.2]
- rl (141427962): mitogen-activated protein kinase 1/3 [K04371; EC 2.7.11.24]
- RhoL (141429160): Ras-related C3 botulinum toxin substrate 1 [K04392]
- 141429199: Ras-related C3 botulinum toxin substrate 1 [K04392]
- Mtl (141434111): Ras-related C3 botulinum toxin substrate 1 [K04392]
- Dredd (141427776): caspase 8 [K04398; EC 3.4.22.61]
- 141442104: TAK1-binding protein 1 [K04403]
- 141440716: TAK1-binding protein 2 [K04404]
- Tak1 (141440637): mitogen-activated protein kinase kinase kinase 7 [K04427; EC 2.7.11.25]
- Mkk4 (141429048): mitogen-activated protein kinase kinase 4 [K04430; EC 2.7.12.2]
- hep (141433244): mitogen-activated protein kinase kinase 7 [K04431; EC 2.7.12.2]
- 141428544: mitogen-activated protein kinase kinase 3 [K04432; EC 2.7.12.2]
- lic (141428888): mitogen-activated protein kinase kinase 3 [K04432; EC 2.7.12.2]
- bsk (141441275): mitogen-activated protein kinase 8/9/10 (c-Jun N-terminal kinase) [K04440; EC 2.7.11.24]
- P38mapk (141438476): p38 MAP kinase [K04441; EC 2.7.11.24]
- Myd88 (141428391): myeloid differentiation primary response protein MyD88 [K04729]
- pll (141442451): interleukin-1 receptor-associated kinase 1 [K04730; EC 2.7.11.1]
- 141427323: interleukin-1 receptor-associated kinase 4 [K04733; EC 2.7.11.1]
- cact (141431812): NF-kappa-B inhibitor alpha [K04734]
- 141435809: toll-interacting protein [K05402]
- IKKepsilon (141434938): TANK-binding kinase 1 [K05410; EC 2.7.11.10]
- IKKbeta (141429376): inhibitor of nuclear factor kappa-B kinase subunit beta [K07209; EC 2.7.11.10]
